Riboflavin biosynthesis in Algoriphagus antarcticus

Class: Cofactor biosynthesis. Proteins placed by automatic annotation (unreviewed entries).

Sub-pathway: 2-hydroxy-3-oxobutyl phosphate from D-ribulose 5-phosphate
Step 1 of 1: 3,4-dihydroxy-2-butanone-4-phosphate synthase (EC 4.1.99.12); GTP cyclohydrolase II (EC 3.5.4.25). Genes: ribBA (C8N25_107129, A0A3E0DYG0)
  D-ribulose 5-phosphate = (2S)-2-hydroxy-3-oxobutyl phosphate + formate + H(+) [RHEA:18457]
  GTP + 4 H2O = 2,5-diamino-6-hydroxy-4-(5-phosphoribosylamino)-pyrimidine + formate + 2 phosphate + 3 H(+) [RHEA:23704]

Sub-pathway: 5-amino-6-(D-ribitylamino)uracil from GTP
Step 2 of 4: diaminohydroxyphosphoribosylaminopyrimidine deaminase (EC 3.5.4.26); 5-amino-6-(5-phosphoribosylamino)uracil reductase (EC 1.1.1.193). Genes: C8N25_11797 (A0A3E0DN55)
  2,5-diamino-6-hydroxy-4-(5-phosphoribosylamino)-pyrimidine + H2O + H(+) = 5-amino-6-(5-phospho-D-ribosylamino)uracil + NH4(+) [RHEA:21868]
  5-amino-6-(5-phospho-D-ribitylamino)uracil + NADP(+) = 5-amino-6-(5-phospho-D-ribosylamino)uracil + NADPH + H(+) [RHEA:17845]

Sub-pathway: riboflavin from 2-hydroxy-3-oxobutyl phosphate and 5-amino-6-(D-ribitylamino)uracil
Step 1 of 2: 6,7-dimethyl-8-ribityllumazine synthase (EC 2.5.1.78). Genes: ribH (C8N25_10343, A0A3E0E4S7)
  (2S)-2-hydroxy-3-oxobutyl phosphate + 5-amino-6-(D-ribitylamino)uracil = 6,7-dimethyl-8-(1-D-ribityl)lumazine + phosphate + 2 H2O + H(+) [RHEA:26152]
